UMP biosynthesis via de novo pathway in Horticoccus luteus

Class: Pyrimidine metabolism. Proteins placed by automatic annotation (unreviewed entries).

Sub-pathway: (S)-dihydroorotate from bicarbonate
Step 1 of 3: carbamoyl-phosphate synthase (glutamine-hydrolyzing) (EC 6.3.5.5); glutaminase (EC 3.5.1.2). Genes: carA (K0B96_14390, A0A8F9XKX0)
  hydrogencarbonate + L-glutamine + 2 ATP + H2O = carbamoyl phosphate + L-glutamate + 2 ADP + phosphate + 2 H(+) [RHEA:18633]
  L-glutamine + H2O = L-glutamate + NH4(+) [RHEA:15889]
Step 1 of 3: carbamoyl-phosphate synthase (glutamine-hydrolyzing) (EC 6.3.5.5); carbamoyl-phosphate synthase (ammonia) (EC 6.3.4.16). Genes: carB (K0B96_12180, A0A8F9TTY1)
  hydrogencarbonate + L-glutamine + 2 ATP + H2O = carbamoyl phosphate + L-glutamate + 2 ADP + phosphate + 2 H(+) [RHEA:18633]
  hydrogencarbonate + NH4(+) + 2 ATP = carbamoyl phosphate + 2 ADP + phosphate + 2 H(+) [RHEA:18029]
Step 2 of 3: aspartate carbamoyltransferase (EC 2.1.3.2). Genes: pyrB (K0B96_11550, A0A8F9TTW0)
  carbamoyl phosphate + L-aspartate = N-carbamoyl-L-aspartate + phosphate + H(+) [RHEA:20013]
Step 3 of 3: dihydroorotase (EC 3.5.2.3). Genes: pyrC (K0B96_11545, A0A8F9TTP8)
  (S)-dihydroorotate + H2O = N-carbamoyl-L-aspartate + H(+) [RHEA:24296]

Sub-pathway: orotate from (S)-dihydroorotate (quinone route)
Step 1 of 1: dihydroorotate dehydrogenase (quinone) (EC 1.3.5.2). Genes: pyrD (K0B96_03435, A0A8F9TX95)
  (S)-dihydroorotate + a quinone = orotate + a quinol [RHEA:30187]

Sub-pathway: UMP from orotate
Step 1 of 2: orotate phosphoribosyltransferase (EC 2.4.2.10). Genes: pyrE (K0B96_13710, A0A8F9TSP7)
  orotidine 5'-phosphate + diphosphate = orotate + 5-phospho-alpha-D-ribose 1-diphosphate [RHEA:10380]
Step 2 of 2: orotidine-5'-phosphate decarboxylase (EC 4.1.1.23). Genes: pyrF (K0B96_04240, A0A8F9TXJ5)
  orotidine 5'-phosphate + H(+) = UMP + CO2 [RHEA:11596]
